L-tryptophan degradation via kynurenine pathway in Bipolaris oryzae ATCC 44560

Class: Amino-acid degradation. Proteins placed by automatic annotation (unreviewed entries).

Sub-pathway: L-kynurenine from L-tryptophan
Step 2 of 2: arylformamidase (EC 3.5.1.9). Genes: COCMIDRAFT_90070 (W6ZUJ7)
  N-formyl-L-kynurenine + H2O = L-kynurenine + formate + H(+) [RHEA:13009]
